# Cysteine and methionine metabolism - Dorea formicigenerans
KEGG pathway dfm00270
Organism: Dorea formicigenerans (Prokaryotes > Bacteria > Clostridia > Dorea)
Genes are placed on KEGG's reference pathway by orthology. The organism may not use every step.
Class: Metabolism > Amino acid metabolism

Cysteine and methionine are sulfur-containing amino acids. Cysteine is synthesized from serine through different pathways in different organism groups. In bacteria and plants, cysteine is converted from serine (via acetylserine) by transfer of hydrogen sulfide. In animals, methionine-derived homocysteine is used as sulfur source and its condensation product with serine (cystathionine) is converted to cysteine. Cysteine is metabolized to pyruvate in multiple routes. Methionine is an essential amino acid, which animals cannot synthesize. In bacteria and plants, methionine is synthesized from aspartate. S-Adenosylmethionine (SAM), synthesized from methionine and ATP, is a methyl group donor in many important transfer reactions including DNA methylation for regulation of gene expression. SAM may also be used to regenerate methionine in the methionine salvage pathway.

Cysteine biosynthesis, serine => cysteine (module M00021, complete in this genome)
Step 1: L-Serine <=> O-Acetyl-L-serine. L-Serine + Acetyl-CoA <=> O-Acetyl-L-serine + CoA (R00586, EC 2.3.1.30). Catalysed by serine O-acetyltransferase: cysE (NQ560_06675).
Step 2: O-Acetyl-L-serine + Hydrogen sulfide => L-Cysteine. O-Acetyl-L-serine + Hydrogen sulfide <=> L-Cysteine + Acetate (R00897, EC 2.5.1.47). Catalysed by cysteine synthase: cysK (NQ560_10750).

Methionine biosynthesis, aspartate => homoserine => methionine (module M00017, partly present)
Step 1: L-Aspartate => 4-Phospho-L-aspartate. ATP + L-Aspartate <=> ADP + 4-Phospho-L-aspartate (R00480, EC 2.7.2.4). Catalysed by aspartate kinase: NQ560_07520, NQ560_09335.
Step 2: 4-Phospho-L-aspartate => L-Aspartate 4-semialdehyde. L-Aspartate 4-semialdehyde + Orthophosphate + NADP+ <=> 4-Phospho-L-aspartate + NADPH + H+ (R02291, EC 1.2.1.11). Catalysed by aspartate-semialdehyde dehydrogenase: asd (NQ560_07135).
Step 3: L-Aspartate 4-semialdehyde <=> L-Homoserine. L-Homoserine + NAD+ <=> L-Aspartate 4-semialdehyde + NADH + H+ (R01773, EC 1.1.1.3). Catalysed by homoserine dehydrogenase: NQ560_06325, NQ560_09340. Alternatively: L-Homoserine + NADP+ <=> L-Aspartate 4-semialdehyde + NADPH + H+ (R01775, EC 1.1.1.3). Catalysed by homoserine dehydrogenase: NQ560_06325, NQ560_09340.
Step 4: L-Homoserine <=> O-Succinyl-L-homoserine. Succinyl-CoA + L-Homoserine <=> CoA + O-Succinyl-L-homoserine (R01777, EC 2.3.1.46). Catalysed by homoserine O-succinyltransferase/O-acetyltransferase: metA (NQ560_06775).
Step 5: O-Succinyl-L-homoserine => L-Cystathionine. Reaction R03260. No gene is listed for this step.
Step 6: From the product of step 3: L-Homoserine => O-Phospho-L-homoserine. Reaction R01771. No gene is listed for this step.
Step 7: O-Phospho-L-homoserine => L-Cystathionine. Reaction R13363. No gene is listed for this step.
Step 8: L-Cystathionine => L-Homocysteine. L-Cystathionine + H2O <=> L-Homocysteine + Ammonia + Pyruvate (R01286, EC 4.4.1.13). Catalysed by cysteine-S-conjugate beta-lyase: NQ560_11205.
Step 9: L-Homocysteine => L-Methionine. 5-Methyltetrahydrofolate + L-Homocysteine <=> Tetrahydrofolate + L-Methionine (R00946, EC 2.1.1.13). Catalysed by 5-methyltetrahydrofolate--homocysteine methyltransferase: NQ560_08430.

Cysteine biosynthesis, methionine => cysteine (module M00609, partly present)
Step 1: L-Methionine => S-Adenosyl-L-methionine. Orthophosphate + Diphosphate + S-Adenosyl-L-methionine <=> ATP + L-Methionine + H2O (R00177, EC 2.5.1.6). Catalysed by S-adenosylmethionine synthetase: metK (NQ560_00705).
Step 2: S-Adenosyl-L-methionine => S-Adenosyl-L-homocysteine. Reaction R10404. No gene is listed for this step.
Step 3: S-Adenosyl-L-homocysteine => S-Ribosyl-L-homocysteine. S-Adenosyl-L-homocysteine + H2O <=> S-Ribosyl-L-homocysteine + Adenine (R00194, EC 3.2.2.9). Catalysed by adenosylhomocysteine nucleosidase: NQ560_14680.
Step 4: S-Ribosyl-L-homocysteine => L-Homocysteine. S-Ribosyl-L-homocysteine <=> (S)-4,5-Dihydroxypentane-2,3-dione + L-Homocysteine (R01291, EC 4.4.1.21). Catalysed by S-ribosylhomocysteine lyase: NQ560_06870.
Step 5: L-Homocysteine => L-Cystathionine. Reaction R10305. No gene is listed for this step.
Step 6: L-Cystathionine <=> L-Cysteine. Reaction R01001. No gene is listed for this step.

Further reactions
5'-Methylthioadenosine => 5-Methylthio-D-ribose. 5'-Methylthioadenosine + H2O <=> Adenine + 5-Methylthio-D-ribose (R01401, EC 3.2.2.9). Catalysed by adenosylhomocysteine nucleosidase: NQ560_14680.
Methanethiol => L-Methionine. O-Acetyl-L-homoserine + Methanethiol <=> L-Methionine + Acetate (R00651, EC 2.5.1.49). Catalysed by O-acetylhomoserine (thiol)-lyase: NQ560_02830, NQ560_07935.
L-Homoserine => O-Acetyl-L-homoserine. Acetyl-CoA + L-Homoserine <=> CoA + O-Acetyl-L-homoserine (R01776, EC 2.3.1.31). Catalysed by homoserine O-succinyltransferase/O-acetyltransferase: metA.
O-Acetyl-L-homoserine => L-Homocysteine. O-Acetyl-L-homoserine + Hydrogen sulfide <=> L-Homocysteine + Acetate (R01287, EC 2.5.1.49). Catalysed by O-acetylhomoserine (thiol)-lyase: NQ560_02830, NQ560_07935.
O-Acetyl-L-homoserine => L-Homocysteine. O-Acetyl-L-homoserine + Thiosulfate + Thioredoxin + H+ <=> L-Homocysteine + Sulfite + Thioredoxin disulfide + Acetate (R02026). Catalysed by O-acetylhomoserine (thiol)-lyase: NQ560_02830, NQ560_07935.
2-Oxobutanoate <=> (S)-2-Aminobutanoate. (S)-2-Aminobutanoate + 2-Oxoglutarate <=> 2-Oxobutanoate + L-Glutamate (R10991, EC 2.6.1.42). Catalysed by branched-chain amino acid aminotransferase: NQ560_06380.
L-Cysteine <=> Pyruvate. L-Cysteine + H2O <=> Hydrogen sulfide + Pyruvate + Ammonia (R00782, EC 4.4.1.13). Catalysed by cysteine-S-conjugate beta-lyase: NQ560_11205.
3-Sulfino-L-alanine => 3-Sulfinylpyruvate. 3-Sulfino-L-alanine + 2-Oxoglutarate <=> 3-Sulfinylpyruvate + L-Glutamate (R02619, EC 2.6.1.1). Catalysed by aspartate aminotransferase: NQ560_11190.
Mercaptopyruvate => 3-Mercaptolactate. 3-Mercaptolactate + NAD+ <=> Mercaptopyruvate + NADH + H+ (R03104, EC 1.1.1.27). Catalysed by L-lactate dehydrogenase: NQ560_05485.
L-Cysteine <=> Mercaptopyruvate. L-Cysteine + 2-Oxoglutarate <=> Mercaptopyruvate + Glutamate (R00896, EC 2.6.1.1). Catalysed by aspartate aminotransferase: NQ560_11190.
L-Cysteate <=> 3-Sulfopyruvate. L-Cysteate + 2-Oxoglutarate <=> 3-Sulfopyruvate + L-Glutamate (R02433, EC 2.6.1.1). Catalysed by aspartate aminotransferase: NQ560_11190.
L-Cystine => Thiocysteine. L-Cystine + H2O <=> Pyruvate + Ammonia + Thiocysteine (R02408, EC 4.4.1.13). Catalysed by cysteine-S-conjugate beta-lyase: NQ560_11205.
L-Serine => Dehydroalanine. L-Serine <=> Dehydroalanine + H2O (R00590, EC 4.3.1.17). Catalysed by L-serine dehydratase: sdaAB (NQ560_00225), sdaAA (NQ560_00230), sdaAB (NQ560_00260), sdaAA (NQ560_00265).
O-Phospho-L-serine <=> 3-Phosphonooxypyruvate. O-Phospho-L-serine + 2-Oxoglutarate <=> 3-Phosphonooxypyruvate + L-Glutamate (R04173, EC 2.6.1.52). Catalysed by phosphoserine aminotransferase: serC (NQ560_08890).
3-Phosphonooxypyruvate <=> 3-Phospho-D-glycerate. 3-Phospho-D-glycerate + NAD+ <=> 3-Phosphonooxypyruvate + NADH + H+ (R01513, EC 1.1.1.95). Catalysed by D-3-phosphoglycerate dehydrogenase / 2-oxoglutarate reductase: NQ560_08885.
O-Phospho-L-serine => L-Cysteine. O-Phospho-L-serine + Hydrogen sulfide <=> L-Cysteine + Orthophosphate (R07274, EC 2.5.1.47). Catalysed by cysteine synthase: cysK.

Compounds on the reference map, across all species
S-Adenosyl-L-methionine; S-Adenosyl-L-homocysteine; Pyruvate; L-Alanine; L-Aspartate; Glutathione; Sulfate; L-Serine; L-Methionine; Sulfite; L-Cysteine; 2-Oxobutanoate; L-Homocysteine; 5'-Methylthioadenosine; 3-Phospho-D-glycerate; L-Homoserine; Hydrogen sulfide; Methanethiol; L-Aspartate 4-semialdehyde; L-Cystine; L-Cysteate; 3-Sulfino-L-alanine; D-Cysteine; Mercaptopyruvate; O-Acetyl-L-serine; O-Phospho-L-serine; O-Acetyl-L-homoserine; O-Phospho-L-homoserine; O-Succinyl-L-homoserine; S-Adenosylmethioninamine; 4-Methylthio-2-oxobutanoic acid; 1-Aminocyclopropane-1-carboxylate; L-Homocystine; Thiocysteine; Dehydroalanine; L-Cystathionine; (S)-2-Aminobutanoate; L-Methionine S-oxide; 4-Phospho-L-aspartate; 5-Methylthio-D-ribose; N-Formylmethionine; 3-Phosphonooxypyruvate; S-Inosyl-L-homocysteine; S-Ribosyl-L-homocysteine; S-Methyl-5-thio-D-ribose 1-phosphate; S-Methyl-5-thio-D-ribulose 1-phosphate; Nicotianamine; Aminoacyl-L-methionine; S-Glutathionyl-L-cysteine; 3-Sulfinylpyruvate; 3-Sulfopyruvate; 3-Mercaptolactate; S-Sulfo-L-cysteine; Ethylene; 3-(Methylthio)propanoate; Sulfur dioxide; 1-Deoxy-D-xylulose 5-phosphate; HSO3-; (S)-3-Sulfolactate; (2R)-3-Sulfolactate; 1,2-Dihydroxy-5-(methylthio)pent-1-en-3-one; 2,3-Diketo-5-methylthiopentyl-1-phosphate; 2-Hydroxy-3-keto-5-methylthiopentenyl-1-phosphate; N-Acyl-L-homoserine lactone; 5'-S-Methyl-5'-thioinosine; gamma-L-Glutamyl-L-2-aminobutyrate; Ophthalmate; S-Methyl-1-thio-D-xylulose 5-phosphate

Modules complete in this genome
Cysteine biosynthesis, serine => cysteine (M00021)

Related pathways
Glycolysis / Gluconeogenesis; Alanine, aspartate and glutamate metabolism; Glycine, serine and threonine metabolism; Valine, leucine and isoleucine biosynthesis; Taurine and hypotaurine metabolism; Glutathione metabolism; Pyruvate metabolism; Propanoate metabolism; Pantothenate and CoA biosynthesis; Terpenoid backbone biosynthesis; Sulfur metabolism
